D-gluconate degradation in Cucurbita maxima

Class: Carbohydrate acid metabolism. Proteins placed by automatic annotation (unreviewed entries).

Member: gluconokinase (EC 2.7.1.12). Genes: LOC111490938 (A0A6J1JYN8)
  D-gluconate + ATP = 6-phospho-D-gluconate + ADP + H(+) [RHEA:19433]
